AGORA2 Lactobacillus zeae DSM 20178 KCTC 3804, a genome-scale metabolic model of Lactobacillus zeae DSM 20178 KCTC 3804: subsystems with one or two reactions
Reactions are grouped by the subsystem they have in other AGORA2 strains.

Benzoate degradation
- 2-Hydroxymuconate ⇌ 4-Oxalocrotonate in the cytoplasm. 4-oxalocrotonate tautomerase (EC 5.3.2.6), encoded by FD51_RS01065.
- 2-Carboxy-2,5-dihydro-5-oxofuran-2-acetate + proton → 5-Oxo-4,5-dihydrofuran-2-acetate + Carbon dioxide in the cytoplasm. 4-carboxymuconolactone decarboxylase (EC 4.1.1.44), encoded by FD51_RS01830.

Methane metabolism
- D-arabino-6-Phospho-hex-3-ulose ⇌ D-Fructose 6-phosphate in the cytoplasm. 6-phospho-3-hexuloisomerase (EC 5.3.1.27), encoded by FD51_RS02540.

Tryptophan metabolism
- 2 Acetyl-CoA ⇌ Acetoacetyl-CoA + Coenzyme A in the cytoplasm. Acetyl Coenzyme A C-Acetyltransferase (EC 2.3.1.9), encoded by FD51_RS07775 or FD51_RS11095 or FD51_RS07775 or FD51_RS11095.

Biotin metabolism
- Holocarboxylase (biotin covalent bound to Lys residue of apoC) + ATP + Bicarbonate → ADP + Carboxybiotin-carboxyl-carrier protein + proton + hydrogenphosphate in the cytoplasm. biotin-carboxyl-carrier-protein:carbon-dioxide ligase (ADP-forming), encoded by unknown gene and FD51_RS09250 and unknown gene and FD51_RS09240.

Aminobenzoate degradation
- Benzamide + Water → benzoate + Ammonium in the cytoplasm. Acylamide aminohydrolase (EC 3.5.1.4), encoded by FD51_RS03045.

Heme synthesis
- Fe2+ + Protoporphyrin → 2 proton + Protoheme in the cytoplasm. Ferrochelatase, Cytosol, encoded by FD51_RS08450.

Lipopolysaccharide biosynthesis
- glucosyl-inner core oligosaccharide lipid A + UDPglucose → galactosyl-glucosyl-inner core oligosaccharide lipid A + proton + UDP in the cytoplasm. galactosyltransferase I (LPS core synthesis) (EC 2.4.1.-), encoded by FD51_RS13170.
- D-Glycero-D-manno-heptose 1,7-bisphosphate + Water → D-Glycero-D-manno-heptose 1-phosphate + hydrogenphosphate in the cytoplasm. D-glycero-D-manno-heptose 1,7-bisphosphate phosphatase (EC 3.1.3.82, 3.1.3.83), encoded by FD51_RS02460.

tRNA Charging
- ATP + L-glutamate + tRNA (Glu) → AMP + L-Glutamyl-tRNA(Glu) + Diphosphate in the cytoplasm. Glutamyl-tRNA synthetase (EC 6.1.1.17), encoded by FD51_RS09570.

Miscellaneous
- Carbon dioxide + Water ⇌ proton + Bicarbonate in the cytoplasm. Carboxylic Acid Dissociation (EC 4.2.1.1), encoded by FD51_RS13975.

Biosynthesis of siderophore group nonribosomal peptides
- Water + Isochorismate → 2,3-Dihydro-2,3-dihydroxybenzoate + Pyruvate in the cytoplasm. isochorismatase (EC 3.3.2.1), encoded by FD51_RS14325.

Unassigned
- proton + Oxaloacetate → Carbon dioxide + Pyruvate in the cytoplasm. Oxaloacetate Decarboxylase (EC 1.1.1.38, 1.1.1.40, 4.1.1.-, 4.1.1.3), encoded by FD51_RS08095 or FD51_RS08135 or FD51_RS08130.

Oxidative phosphorylation
- Water + Diphosphate → proton + 2 hydrogenphosphate in the cytoplasm. Inorganic Diphosphatase (EC 3.6.1.1), encoded by FD51_RS01435.

Lipoate metabolism
- ATP + Lipoate ⇌ lipoyl-AMP(1-) + Diphosphate in the cytoplasm. RE1944 (EC 2.3.1.65), encoded by FD51_RS01185.

ROS detoxification
- Hydrogen peroxide + Reduced thioredoxin → 2 Water + Oxidized thioredoxin in the cytoplasm. hydrogen peroxide reductase (thioredoxin) (EC 1.11.1.7), encoded by FD51_RS06975 or FD51_RS12480.
- 2 Hydrogen peroxide → 2 Water + O2 in the cytoplasm. Hydrogen-Peroxide:Hydrogen-Peroxide Oxidoreductase Ec:1.11.1.6, encoded by FD51_RS05620.

Others
- Water + Peptide-L-methionine + Oxidized thioredoxin ⇌ Peptide-L-methionine (R)-S-oxide + Reduced thioredoxin in the cytoplasm. Peptide-methionine thioredoxin-disulfide S-oxidoreductase, encoded by FD51_RS00970.

Sulfur metabolism
- proton + Nicotinamide adenine dinucleotide phosphate - reduced + Oxidized thioredoxin ⇌ Nicotinamide adenine dinucleotide phosphate + Reduced thioredoxin in the cytoplasm. Thioredoxin reductase (EC 1.8.1.9), encoded by FD51_RS12655 or FD51_RS04310.

Tyrosine metabolism
- 2-Oxoglutarate + L-tyrosine ⇌ 3-(4-hydroxyphenyl)pyruvate + L-glutamate in the cytoplasm. Tyrosine Transaminase (EC 2.6.1.1, 2.6.1.5, 2.6.1.57, 2.6.1.9), encoded by FD51_RS01125 or FD51_RS07195 or FD51_RS09005 or FD51_RS14185 or (unknown gene and (FD51_RS01335 or FD51_RS01385)).